Protein export - Sutcliffiella horikoshii
KEGG pathway bhk03060
Organism: Sutcliffiella horikoshii (Prokaryotes > Bacteria > Bacilli > Sutcliffiella)
The steps and any description are KEGG's general ones. This genome's genes are matched to them by orthology.
Class: Genetic Information Processing > Folding, sorting and degradation

The protein export is the active transport of proteins from the cytoplasm to the exterior of the cell, or to the periplasmic compartment in Gram-negative bacteria. The sec dependent pathway is the general protein export system that transports newly synthesized proteins into or across the cell membrane. The translocation channel is formed from a conserved trimeric membrane protein complex, called the Sec61/SecY complex. The twin-arginine translocation (Tat) pathway is another protein transport system that transports folded proteins in bacteria, archaea, and chloroplasts. Many Tat systems comprise three functionally different membrane proteins, TatA, TatB, and TatC, but TatA and TatE seem to have overlapping functions, with TatA having by far the more important role.

## Genes
  B4U37_00760: preprotein translocase subunit SecY [K03076]
  B4U37_00585: preprotein translocase subunit SecE [K03073]
  B4U37_18855: preprotein translocase subunit SecG [K03075]
  B4U37_15815: protein translocase subunit SecDF [K12257]
  B4U37_15840: preprotein translocase subunit YajC [K03210]
  B4U37_06695: OxaA precursor [K03217]
  B4U37_21590: OxaA precursor [K03217]
  B4U37_21635: hypothetical protein [K03217]
  B4U37_19160: preprotein translocase subunit SecA [K03070; EC 7.4.2.8]
  B4U37_09835: signal recognition particle protein [K03106; EC 3.6.5.4]
  ffs (B4U37_00130): signal recognition particle sRNA large type [K01983]
  B4U37_09815: signal recognition particle-docking protein FtsY [K03110]
  B4U37_15020: arsenical pump-driving ATPase [K01551; EC 7.3.2.7, 7.3.-.-]
  B4U37_11120: arsenic-transporting ATPase [K01551; EC 7.3.2.7, 7.3.-.-]
  B4U37_01645: twin-arginine translocase TatA/TatE family subunit [K03116]
  B4U37_01650: twin-arginine translocase subunit TatC [K03118]
  B4U37_06630: signal peptidase I [K03100; EC 3.4.21.89]
  B4U37_09865: signal peptidase I [K03100; EC 3.4.21.89]
  B4U37_14690: signal peptidase I [K03100; EC 3.4.21.89]
  B4U37_13665: signal peptidase I [K03100; EC 3.4.21.89]
  B4U37_13410: signal peptidase I [K03100; EC 3.4.21.89]
  B4U37_09580: signal peptidase II [K03101; EC 3.4.23.36]
  B4U37_03885: signal peptidase I [K13280; EC 3.4.21.89]
  B4U37_16460: signal peptidase I [K13280; EC 3.4.21.89]
